Pathway: Glycosphingolipid biosynthesis - ganglio series - Hirundo rustica (Barn swallow)
KEGG pathway hrt00604
Organism: Hirundo rustica (Barn swallow) (Eukaryotes > Animals > Birds > Passeriformes)
Derived from the reference map by orthology, which does not show that the pathway is active here.
Class: Metabolism > Glycan biosynthesis and metabolism

[Glycosphingolipid biosynthesis, ganglio series, LacCer => GT3 (module M00069, complete in this genome)]
1) Lactosylceramide => GM3. CMP-N-acetylneuraminate + Lactosylceramide <=> CMP + GM3 (R05937, EC 2.4.3.9). Catalysed by lactosylceramide alpha-2,3-sialyltransferase (sialyltransferase 9): ST3GAL5 (120752866).
2) GM3 => GD3. CMP-N-acetylneuraminate + GM3 <=> CMP + GD3 (R05940, EC 2.4.3.8). Catalysed by alpha-N-acetylneuraminate alpha-2,8-sialyltransferase (sialyltransferase 8A): ST8SIA1 (120751890).
3) GD3 => GT3. CMP-N-acetylneuraminate + GD3 <=> CMP + GT3 (R05947, EC 2.4.3.8). Catalysed by alpha-N-acetyl-neuraminate alpha-2,8-sialyltransferase (sialyltransferase 8E): ST8SIA5 (120765689); alpha-N-acetylneuraminate alpha-2,8-sialyltransferase (sialyltransferase 8A): ST8SIA1.

[Further reactions]
Asialo-GM1 => GM1b. CMP-N-acetylneuraminate + Asialo-GM1 <=> CMP + GM1b (R05957, EC 2.4.3.2). Catalysed by beta-galactoside alpha-2,3-sialyltransferase (sialyltransferase 4A): ST3GAL1 (120761191); beta-galactoside alpha-2,3-sialyltransferase (sialyltransferase 4B): ST3GAL2 (120757898).
GM1b => GD1c. CMP-N-acetylneuraminate + GM1b <=> CMP + GD1c (R05958). Catalysed by alpha-N-acetyl-neuraminate alpha-2,8-sialyltransferase (sialyltransferase 8E): ST8SIA5.
GM1b => GD1a. CMP-N-acetylneuraminate + GM1b <=> CMP + GD1a (R05959, EC 2.4.3.7). Catalysed by N-acetylgalactosaminide alpha-2,6-sialyltransferase (sialyltransferase 7C): ST6GALNAC3 (120756810); N-acetylgalactosaminide alpha-2,6-sialyltransferase (sialyltransferase 7D): ST6GALNAC4 (120761708); N-acetylgalactosaminide alpha-2,6-sialyltransferase (sialyltransferase 7E): ST6GALNAC5 (120756846); N-acetylgalactosaminide alpha-2,6-sialyltransferase (sialyltransferase 7F): ST6GALNAC6 (120761853).
GM1 => GD1a. CMP-N-acetylneuraminate + GM1 <=> CMP + GD1a (R05942, EC 2.4.3.2). Catalysed by beta-galactoside alpha-2,3-sialyltransferase (sialyltransferase 4A): ST3GAL1; beta-galactoside alpha-2,3-sialyltransferase (sialyltransferase 4B): ST3GAL2.
GD1a => GT1a. CMP-N-acetylneuraminate + GD1a <=> CMP + GT1a (R05943, EC 2.4.3.-). Catalysed by alpha-N-acetyl-neuraminate alpha-2,8-sialyltransferase (sialyltransferase 8E): ST8SIA5.
GD1a => GT1aalpha. CMP-N-acetylneuraminate + GD1a <=> CMP + GT1aalpha (R05945). Catalysed by N-acetylgalactosaminide alpha-2,6-sialyltransferase (sialyltransferase 7F): ST6GALNAC6.
GM1 => GM2. GM1 + H2O <=> GM2 + D-Galactose (R06010, EC 3.2.1.23). Catalysed by beta-galactosidase: GLB1 (120755572).
GM2 => GM3. GM2 + H2O <=> GM3 + N-Acetyl-D-galactosamine (R06004, EC 3.2.1.52). Catalysed by hexosaminidase: HEXA (120758938), HEXB (120765975).
GD1b => GT1b. CMP-N-acetylneuraminate + GD1b <=> CMP + GT1b (R05949, EC 2.4.3.2). Catalysed by beta-galactoside alpha-2,3-sialyltransferase (sialyltransferase 4A): ST3GAL1; beta-galactoside alpha-2,3-sialyltransferase (sialyltransferase 4B): ST3GAL2.
GT1b => GQ1b. CMP-N-acetylneuraminate + GT1b <=> CMP + GQ1b (R05950, EC 2.4.99.-). Catalysed by alpha-N-acetyl-neuraminate alpha-2,8-sialyltransferase (sialyltransferase 8E): ST8SIA5.
GT1b => GQ1balpha. CMP-N-acetylneuraminate + GT1b <=> CMP + GQ1balpha (R05951). Catalysed by N-acetylgalactosaminide alpha-2,6-sialyltransferase (sialyltransferase 7F): ST6GALNAC6.

[Other genes on the map]
SLC33A1 (120757366): MFS transporter, PAT family, solute carrier family 33 (acetyl-CoA transportor), member 1 [K03372; EC 2.3.1.-]

[Modules complete in this genome]
Glycosphingolipid biosynthesis, ganglio series, LacCer => GT3 (M00069)
